# Lipid metabolism > fatty acid biosynthesis > plastidial fatty acid synthase (ptFAS) system

Organism: Phyllostachys edulis
Source: MapMan bin assignment (PLAZA 5.0)

Lipid metabolism > fatty acid biosynthesis > plastidial fatty acid synthase (ptFAS) system > acyl carrier protein (ptACP) (8):
PH02Gene05099, PH02Gene14664, PH02Gene18510, PH02Gene21315, PH02Gene24095, PH02Gene26151, PH02Gene27693, PH02Gene33596

Lipid metabolism > fatty acid biosynthesis > plastidial fatty acid synthase (ptFAS) system > ketoacyl-ACP synthase (ptKAS) activities (11):
PH02Gene00502, PH02Gene02653, PH02Gene04425, PH02Gene09578, PH02Gene10596, PH02Gene18670, PH02Gene21875, PH02Gene38477, PH02Gene39578, PH02Gene40693, PH02Gene46882

Lipid metabolism > fatty acid biosynthesis > plastidial fatty acid synthase (ptFAS) system > hydroxyacyl-ACP dehydratase (ptHD) (6):
- PH02Gene16626
- PH02Gene24062
- PH02Gene24769
- PH02Gene28581
- PH02Gene50333
- PH02Gene50449

Lipid metabolism > fatty acid biosynthesis > plastidial fatty acid synthase (ptFAS) system > ketoacyl-ACP reductase (KAR) (4):
PH02Gene36438 PH02Gene33839 PH02Gene40364 PH02Gene14321

Lipid metabolism > fatty acid biosynthesis > plastidial fatty acid synthase (ptFAS) system > enoyl-ACP reductase (ER) (3):
PH02Gene32268, PH02Gene37489, PH02Gene40578

Lipid metabolism > fatty acid biosynthesis > plastidial fatty acid synthase (ptFAS) system > elongation of exogenous fatty acid chains (1):
- PH02Gene08365

Lipid metabolism > fatty acid biosynthesis > plastidial fatty acid synthase (ptFAS) system > termination of fatty acid chains (11):
- PH02Gene12498
- PH02Gene18977
- PH02Gene19600
- PH02Gene20262
- PH02Gene29282
- PH02Gene29498
- PH02Gene29596
- PH02Gene30767
- PH02Gene45466
- PH02Gene49530
- PH02Gene49986

Identifier: 5.1.4
Parent bin: Lipid metabolism > fatty acid biosynthesis
Child terms with annotated genes: Lipid metabolism > fatty acid biosynthesis > plastidial fatty acid synthase (ptFAS) system > acyl carrier protein (ptACP) (8); Lipid metabolism > fatty acid biosynthesis > plastidial fatty acid synthase (ptFAS) system > ketoacyl-ACP synthase (ptKAS) activities (11); Lipid metabolism > fatty acid biosynthesis > plastidial fatty acid synthase (ptFAS) system > hydroxyacyl-ACP dehydratase (ptHD) (6); Lipid metabolism > fatty acid biosynthesis > plastidial fatty acid synthase (ptFAS) system > ketoacyl-ACP reductase (KAR) (4); Lipid metabolism > fatty acid biosynthesis > plastidial fatty acid synthase (ptFAS) system > enoyl-ACP reductase (ER) (3); Lipid metabolism > fatty acid biosynthesis > plastidial fatty acid synthase (ptFAS) system > elongation of exogenous fatty acid chains (1); Lipid metabolism > fatty acid biosynthesis > plastidial fatty acid synthase (ptFAS) system > termination of fatty acid chains (11)
